A KEGG organism pathway
Organism: Roseovarius pelagicus (Prokaryotes > Bacteria > Alphaproteobacteria > Roseovarius)
Projected from a reference pathway through KEGG orthologs, so not all of it need apply to this organism.

Reaction sequence 1
1) Pantothenate => D-4'-Phosphopantothenate. ATP + Pantothenate <=> ADP + D-4'-Phosphopantothenate (R03018, EC 2.7.1.33). Catalysed by type III pantothenate kinase: N7U68_04665.
2) D-4'-Phosphopantothenate => (R)-4'-Phosphopantothenoyl-L-cysteine. CTP + D-4'-Phosphopantothenate + L-Cysteine <=> CMP + Diphosphate + (R)-4'-Phosphopantothenoyl-L-cysteine (R04231, EC 6.3.2.5). Catalysed by phosphopantothenoylcysteine decarboxylase / phosphopantothenate---cysteine ligase: coaBC (N7U68_10630).
3) (R)-4'-Phosphopantothenoyl-L-cysteine => Pantetheine 4'-phosphate. (R)-4'-Phosphopantothenoyl-L-cysteine <=> Pantetheine 4'-phosphate + CO2 (R03269, EC 4.1.1.36). Catalysed by phosphopantothenoylcysteine decarboxylase / phosphopantothenate---cysteine ligase: coaBC.
4) Pantetheine 4'-phosphate <=> Dephospho-CoA. ATP + Pantetheine 4'-phosphate <=> Diphosphate + Dephospho-CoA (R03035, EC 2.7.7.3). Catalysed by pantetheine-phosphate adenylyltransferase: coaD (N7U68_02070).
5) Dephospho-CoA => CoA. ATP + Dephospho-CoA <=> ADP + CoA (R00130, EC 2.7.1.24). Catalysed by dephospho-CoA kinase: coaE (N7U68_12160).

Reaction sequence 2
1) Uracil <=> 5,6-Dihydrouracil. 5,6-Dihydrouracil + NAD+ <=> Uracil + NADH + H+ (R00977, EC 1.3.1.1). Catalysed by dihydropyrimidine dehydrogenase (NAD+) subunit PreT: N7U68_07830; dihydropyrimidine dehydrogenase (NAD+) subunit PreA: preA (N7U68_07835).
2) 5,6-Dihydrouracil => 3-Ureidopropionate. 5,6-Dihydrouracil + H2O <=> 3-Ureidopropionate (R02269, EC 3.5.2.2). Catalysed by dihydropyrimidinase: hydA (N7U68_07850).
3) 3-Ureidopropionate => beta-Alanine. 3-Ureidopropionate + H2O <=> beta-Alanine + CO2 + Ammonia (R00905, EC 3.5.1.6). Catalysed by beta-ureidopropionase / N-carbamoyl-L-amino-acid hydrolase: N7U68_02830, N7U68_07845, N7U68_17140.
4) New starting compound: Thymine => (R)-5,6-Dihydrothymine. (R)-5,6-Dihydrothymine + NAD+ <=> Thymine + NADH + H+ (R11026, EC 1.3.1.1). Catalysed by dihydropyrimidine dehydrogenase (NAD+) subunit PreT: N7U68_07830; dihydropyrimidine dehydrogenase (NAD+) subunit PreA: preA.
5) (R)-5,6-Dihydrothymine => (R)-3-Ureidoisobutyrate. (R)-5,6-Dihydrothymine + H2O <=> (R)-3-Ureidoisobutyrate (R03055, EC 3.5.2.2). Catalysed by dihydropyrimidinase: hydA.
6) (R)-3-Ureidoisobutyrate => (R)-3-Amino-2-methylpropanoate. (R)-3-Ureidoisobutyrate + H2O <=> (R)-3-Amino-2-methylpropanoate + CO2 + Ammonia (R04666, EC 3.5.1.6). Catalysed by beta-ureidopropionase / N-carbamoyl-L-amino-acid hydrolase: N7U68_02830, N7U68_07845, N7U68_17140.

Reaction sequence 3 (genes listed for only part of it)
1) L-Valine <=> 3-Methyl-2-oxobutanoic acid. L-Valine + 2-Oxoglutarate <=> 3-Methyl-2-oxobutanoic acid + L-Glutamate (R01214, EC 2.6.1.42). Catalysed by branched-chain amino acid aminotransferase: N7U68_06725, N7U68_09885, N7U68_11035.
2) 3-Methyl-2-oxobutanoic acid => 2-Dehydropantoate. 5,10-Methylenetetrahydrofolate + 3-Methyl-2-oxobutanoic acid + H2O <=> Tetrahydrofolate + 2-Dehydropantoate (R01226, EC 2.1.2.11). Catalysed by 3-methyl-2-oxobutanoate hydroxymethyltransferase: panB (N7U68_13845).
3) 2-Dehydropantoate <=> (R)-Pantoate. (R)-Pantoate + NADP+ <=> 2-Dehydropantoate + NADPH + H+ (R02472, EC 1.1.1.169). Catalysed by 2-dehydropantoate 2-reductase: N7U68_19150.
4) New starting compound: L-Aspartate => beta-Alanine. Reaction R00489. No gene is listed for this step.
5) (R)-Pantoate + beta-Alanine => Pantothenate. ATP + (R)-Pantoate + beta-Alanine <=> AMP + Diphosphate + Pantothenate (R02473, EC 6.3.2.1). Catalysed by pantoate--beta-alanine ligase: panC (N7U68_13850).

Further reactions
3-Aminopropanal => beta-Alanine. 3-Aminopropanal + NAD+ + H2O <=> beta-Alanine + NADH + H+ (R00904, EC 1.2.1.3). Catalysed by aldehyde dehydrogenase (NAD+): N7U68_06410, N7U68_12460, N7U68_16570, N7U68_00010, N7U68_00275.
Pantetheine 4'-phosphate <=> Dephospho-CoA. Dephospho-CoA + H2O <=> Pantetheine 4'-phosphate + AMP (R03036, EC 3.6.1.9). Catalysed by nucleoside triphosphate diphosphatase: mazG (N7U68_04610).
CoA + Apo-[acyl-carrier protein] => Acyl-carrier protein + Adenosine 3',5'-bisphosphate. CoA + Apo-[acyl-carrier protein] <=> Adenosine 3',5'-bisphosphate + Acyl-carrier protein (R01625, EC 2.7.8.7). Catalysed by holo-[acyl-carrier protein] synthase: acpS (N7U68_07560).
Pyruvate => (S)-2-Acetolactate. (S)-2-Acetolactate + CO2 <=> 2 Pyruvate (R00226, EC 2.2.1.6). Catalysed by acetolactate synthase I/II/III large subunit: N7U68_01200, N7U68_02790; acetolactate synthase I/III small subunit: ilvN (N7U68_01195).
(S)-2-Acetolactate => (R)-2,3-Dihydroxy-3-methylbutanoate. (R)-2,3-Dihydroxy-3-methylbutanoate + NADP+ <=> (S)-2-Acetolactate + NADPH + H+ (R04439, EC 1.1.1.86). Catalysed by ketol-acid reductoisomerase: ilvC (N7U68_14625).
(R)-2,3-Dihydroxy-3-methylbutanoate => 3-Methyl-2-oxobutanoic acid. (R)-2,3-Dihydroxy-3-methylbutanoate <=> 3-Methyl-2-oxobutanoic acid + H2O (R04441, EC 4.2.1.9). Catalysed by dihydroxy-acid dehydratase: ilvD (N7U68_09425).
Pantetheine => Pantetheine 4'-phosphate. ATP + Pantetheine <=> ADP + Pantetheine 4'-phosphate (R02971, EC 2.7.1.33). Catalysed by type III pantothenate kinase: N7U68_04665.
N-((R)-Pantothenoyl)-L-cysteine => (R)-4'-Phosphopantothenoyl-L-cysteine. ATP + N-((R)-Pantothenoyl)-L-cysteine <=> ADP + (R)-4'-Phosphopantothenoyl-L-cysteine (R04391, EC 2.7.1.33). Catalysed by type III pantothenate kinase: N7U68_04665.

Name of this pathway: Pantothenate and CoA biosynthesis - Roseovarius pelagicus
KEGG pathway rpel00770
Class: Metabolism > Metabolism of cofactors and vitamins

Modules complete in this genome
Valine/isoleucine biosynthesis, pyruvate => valine / 2-oxobutanoate => isoleucine (M00019)
Pyrimidine degradation, uracil => beta-alanine, thymine => 3-aminoisobutanoate (M00046)
Coenzyme A biosynthesis, pantothenate => CoA (M00120)
